One subsystem of Path2Models BMID000000141080, a genome-scale metabolic model of Picrophilus torridus (strain ATCC 700027 / DSM 9790 / JCM 10055 / NBRC 100828): 22 reactions and 16 genes.
The model assigns no subsystems; reactions are grouped by the KEGG pathway of their KEGG reaction, so a group may be only a fragment of its pathway. Arrows are two-way because the pipeline did not curate directions.

- D-fructofuranose 1,6-bisphosphate(4-) <=> D-glyceraldehyde 3-phosphate + glycerone phosphate in the intracellular. D-fructose-1,6-bisphosphate D-glyceraldehyde-3-phosphate-lyase (glycerone-phosphate-forming) (EC 4.1.2.13), encoded by PTO0807.
- sedoheptulose 7-phosphate(2-) + D-glyceraldehyde 3-phosphate <=> D-xylulose 5-phosphate(2-) + D-ribose 5-phosphate in the intracellular. Sedoheptulose-7-phosphate:D-glyceraldehyde-3-phosphate glycolaldehyde transferase (EC 2.2.1.1), encoded by PTO0690 or PTO0691.
- H(+) + AMP + 5-phosphoribosyl diphosphate <=> ATP + D-ribose 5-phosphate in the intracellular. ATP:D-ribose-5-phosphate diphosphotransferase (EC 2.7.6.1), encoded by PTO0906.
- D-ribulose 5-phosphate(2-) <=> D-ribose 5-phosphate in the intracellular. D-ribose-5-phosphate aldose-ketose-isomerase (EC 5.3.1.20, 5.3.1.6), encoded by PTO0565.
- alpha-D-ribose 1-phosphate(2-) <=> D-ribose 5-phosphate in the intracellular. D-Ribose 1,5-phosphomutase (EC 5.4.2.2, 5.4.2.7), encoded by PTO1166.
- D-xylulose 5-phosphate(2-) <=> D-ribulose 5-phosphate(2-) in the intracellular. D-Ribulose-5-phosphate 3-epimerase (EC 5.1.3.1), encoded by PTO0845.
- D-xylulose 5-phosphate(2-) + D-erythrose 4-phosphate(2-) <=> D-glyceraldehyde 3-phosphate + beta-D-fructofuranose 6-phosphate(2-) in the intracellular. D-Fructose 6-phosphate:D-glyceraldehyde-3-phosphate glycolaldehyde transferase (EC 2.2.1.1), encoded by PTO0690 or PTO0691.
- D-erythrose 4-phosphate(2-) + beta-D-fructofuranose 6-phosphate(2-) <=> sedoheptulose 7-phosphate(2-) + D-glyceraldehyde 3-phosphate in the intracellular. sedoheptulose-7-phosphate:D-glyceraldehyde-3-phosphate glyceronetransferase (EC 2.2.1.2), encoded by PTO0689.
- pyruvate + D-glyceraldehyde 3-phosphate <=> 2-dehydro-3-deoxy-6-phosphonato-D-gluconate(3-) in the intracellular. 2-dehydro-3-deoxy-D-gluconate-6-phosphate D-glyceraldehyde-3-phosphate-lyase (EC 4.1.2.-, 4.1.2.14), encoded by PTO1026.
- H(+) + D-fructofuranose 1,6-bisphosphate(4-) + ADP <=> ATP + beta-D-fructofuranose 6-phosphate(2-) in the intracellular. ATP:D-fructose-6-phosphate 1-phosphotransferase (EC 2.7.1.11), encoded by PTO1237 or PTO0807.
- H2O + D-fructofuranose 1,6-bisphosphate(4-) <=> beta-D-fructofuranose 6-phosphate(2-) + phosphate in the intracellular. D-Fructose-1,6-bisphosphate 1-phosphohydrolase (EC 3.1.3.11), encoded by PTO0807 or PTO1237.
- beta-D-fructofuranose 6-phosphate(2-) <=> alpha-D-glucose 6-phosphate(2-) in the intracellular. alpha-D-Glucose 6-phosphate ketol-isomerase (EC 5.3.1.9), encoded by PTO1226.
- alpha-D-glucose 6-phosphate(2-) <=> beta-D-glucose 6-phosphate(2-) in the intracellular. alpha-D-Glucose 6-phosphate ketol-isomerase (EC 5.1.3.15, 5.3.1.9), encoded by PTO1226.
- H(+) + AMP + D-fructofuranose 1,6-bisphosphate(4-) <=> ADP + beta-D-fructofuranose 6-phosphate(2-) in the intracellular. ADP:D-fructose-6-phosphate 1-phosphotransferase (EC 2.7.1.146), encoded by PTO0807 or PTO1237.
- pyruvate + D-glyceraldehyde <=> 2-dehydro-3-deoxy-D-gluconate in the intracellular. R08570 (EC 4.1.2.-, 4.1.2.14, 4.1.2.21), encoded by PTO1026.
- H2O + 2-dehydro-3-deoxy-D-gluconate <=> D-gluconate in the intracellular. D-gluconate hydro-lyase (2-dehydro-3-deoxy-D-gluconate-forming) (EC 4.2.1.39), encoded by PTO0485.
- H(+) + 2-dehydro-D-gluconate + NADPH <=> D-gluconate + NADP(+) in the intracellular. D-gluconate:NADP+ 2-oxidoreductase (EC 1.1.1.215), encoded by PTO1438.
- H(+) + D-gluconate + FAD <=> H(+) + FADH2 + 2-dehydro-D-gluconate in the intracellular. D-Gluconate:(acceptor) 2-oxidoreductase (EC 1.1.99.3), encoded by PTO1438.
- H(+) + D-glucono-1,5-lactone + NADPH <=> beta-D-glucose + NADP(+) in the intracellular. beta-D-Glucose:NADP+ 1-oxoreductase (EC 1.1.1.119, 1.1.1.47), encoded by PTO0639 or PTO1070.
- H(+) + NADH(2-) + D-glucono-1,5-lactone <=> beta-D-glucose + NAD(+) in the intracellular. beta-D-Glucose:NAD+ 1-oxoreductase (EC 1.1.1.118, 1.1.1.47), encoded by PTO0639 or PTO1070.
- beta-D-glucose + dioxygen <=> hydrogen peroxide + D-glucono-1,5-lactone in the intracellular. beta-D-Glucose:oxygen 1-oxidoreductase (EC 1.1.3.4, 1.1.3.5), encoded by PTO0639 or PTO1070.
- H(+) + 2-phospho-D-glycerate + ADP <=> D-glycerate + ATP in the intracellular. ATP:(R)-glycerate 2-phosphotransferase (EC 2.7.1.165, 2.7.1.31), encoded by PTO1442.

Subsystem: Pentose phosphate pathway